One subsystem of 7998 (GEMsforTrophicLevels), a genome-scale metabolic model of Ictalurus punctatus: 4 reactions and 2 genes.

1. HMR_8613
   2 aquacob(III)alamin + NADH -> 2 cob(II)alamin + H+ + 2 H2O + NAD+  (cytosol)

2. Methionine Synthase, EC 2.1.1.13
   cob(II)alamin + SAM -> SAH + Methylcobalamin  (cytosol)
   Evidence: PMID 10377254

3. HMR_8615, EC 2.5.1.17
   cob(II)alamin + NADH <-> cob(I)alamin + H+ + NAD+  (mitochondria)
   Genes: ENSIPUG00000003143 or ENSIPUG00000004655

4. HMR_8616, EC 2.5.1.17
   ATP + cob(I)alamin + H+ <-> cobamide-coenzyme + triphosphate  (mitochondria)
   Genes: ENSIPUG00000003143 or ENSIPUG00000004655

Subsystem: Vitamin B12 metabolism